Organism: Oryza glumaepatula

Inferred computationally, by protein orthology, from the curated rice pathway; names of forms and residue numbers follow that pathway's proteins.

Steps in order:

1. Glycerol kinase
ATP + Glycerol => ADP + G3P
Compartment: cytosol
Enzyme or catalyst: glycerol kinase, glycerol kinase activity (EC 2.7.1.30)
Where:
  G3P = sn-glycerol 3-phosphate(2-)
  glycerol kinase = any of OGLUM04G27280, OGLUM02G05870
Followed by: step 2

2. Glycerol-3-phosphate dehydrogenase
G3P + ubiquinone => DHAP + ubiquinol
Compartment: cytosol
Enzyme or catalyst: OGLUM04G03970, glycerol-3-phosphate dehydrogenase (quinone) activity (EC 1.1.5.3)
Where:
  ubiquinone = ubiquinones
  DHAP = glycerone phosphate(2-)

Genes (3): OGLUM02G05870, OGLUM04G03970, OGLUM04G27280

Pathway: Glycerol degradation I
Plant Reactome R-OGU-1119321; GO: glycerol catabolic process (GO:0019563)

Parent pathway: Carbohydrate metabolism